RNA biosynthesis > transcriptional regulation > MYB  transcription factor superfamily
Cucumis sativus L., MapMan bin assignment (PLAZA 5.0)

Identifier: 15.5.2
Parent bin: RNA biosynthesis > transcriptional regulation
Child terms with annotated genes: RNA biosynthesis > transcriptional regulation > MYB  transcription factor superfamily > transcription factor (MYB) (106); RNA biosynthesis > transcriptional regulation > MYB  transcription factor superfamily > transcription factor (MYB-related) (37); RNA biosynthesis > transcriptional regulation > MYB  transcription factor superfamily > transcription factor (GARP) (37); RNA biosynthesis > transcriptional regulation > MYB  transcription factor superfamily > transcription factor (REVEILLE) (7)

RNA biosynthesis > transcriptional regulation > MYB  transcription factor superfamily > transcription factor (MYB) (106):
- CsaV3_2G016030
- CsaV3_3G020410
- CsaV3_1G001990
- CsaV3_3G036040
- CsaV3_5G010280
- CsaV3_3G027360
- CsaV3_7G003540
- CsaV3_3G036140
- CsaV3_6G049630
- CsaV3_3G042520
- CsaV3_3G015330
- CsaV3_2G012330
- CsaV3_2G019820
- CsaV3_2G025830
- CsaV3_5G038670
- CsaV3_6G045400
- CsaV3_3G039330
- CsaV3_1G001460
- CsaV3_1G004830
- CsaV3_3G041870
- CsaV3_6G022540
- CsaV3_3G005010
- CsaV3_3G012100
- CsaV3_1G038220
- CsaV3_4G001130
- CsaV3_1G005480
- CsaV3_1G013560
- CsaV3_2G007390
- CsaV3_5G032830
- CsaV3_3G034890
- CsaV3_3G022290
- CsaV3_5G003860
- CsaV3_3G018200
- CsaV3_3G021000
- CsaV3_2G013920
- CsaV3_2G018340
- CsaV3_UNG046320
- CsaV3_5G001810
- CsaV3_2G010190
- CsaV3_6G031070
- CsaV3_6G013570
- CsaV3_5G040410
- CsaV3_1G031310
- CsaV3_3G043510
- CsaV3_2G028170
- CsaV3_5G024200
- CsaV3_4G024230
- CsaV3_1G011720
- CsaV3_7G000920
- CsaV3_6G003660
- CsaV3_6G044410
- CsaV3_4G034750
- CsaV3_1G003920
- CsaV3_7G004070
- CsaV3_2G008030
- CsaV3_2G026410
- CsaV3_1G002300
- CsaV3_3G009020
- CsaV3_7G027340
- CsaV3_7G031070
- CsaV3_6G008660
- CsaV3_2G035520
- CsaV3_2G025790
- CsaV3_4G029040
- CsaV3_2G003090
- CsaV3_2G036560
- CsaV3_2G010610
- CsaV3_3G041140
- CsaV3_5G027300
- CsaV3_5G038180
- CsaV3_6G043570
- CsaV3_3G041510
- CsaV3_3G032170
- CsaV3_3G011570
- CsaV3_1G033700
- CsaV3_4G034040
- CsaV3_3G039670
- CsaV3_3G015040
- CsaV3_3G050030
- CsaV3_2G031060
- CsaV3_3G047460
- CsaV3_5G032490
- CsaV3_3G048960
- CsaV3_6G022180
- CsaV3_1G006660
- CsaV3_6G053110
- CsaV3_7G030230
- CsaV3_4G004130
- CsaV3_6G004540
- CsaV3_1G008780
- CsaV3_1G001180
- CsaV3_1G036090
- CsaV3_3G003980
- CsaV3_7G004040
- CsaV3_4G025860
- CsaV3_5G002490
- CsaV3_6G012340
- CsaV3_4G035370
- CsaV3_5G038000
- CsaV3_6G014240
- CsaV3_7G004030
- CsaV3_2G012780
- CsaV3_3G026520
- CsaV3_3G043660
- CsaV3_5G027280
- CsaV3_5G005480

RNA biosynthesis > transcriptional regulation > MYB  transcription factor superfamily > transcription factor (MYB-related) (37):
- CsaV3_1G001910
- CsaV3_1G003670
- CsaV3_1G005230
- CsaV3_1G008110
- CsaV3_1G040280
- CsaV3_2G014710
- CsaV3_2G025610
- CsaV3_2G028700
- CsaV3_2G028790
- CsaV3_2G030210
- CsaV3_3G002560
- CsaV3_3G034120
- CsaV3_3G035910
- CsaV3_3G045170
- CsaV3_3G045220
- CsaV3_3G048000
- CsaV3_3G049540
- CsaV3_4G003240
- CsaV3_4G003320
- CsaV3_4G004280
- CsaV3_4G026050
- CsaV3_5G000690
- CsaV3_5G008900
- CsaV3_5G020780
- CsaV3_5G029080
- CsaV3_5G032040
- CsaV3_6G004320
- CsaV3_6G016400
- CsaV3_6G042170
- CsaV3_6G044120
- CsaV3_7G000010
- CsaV3_7G000030
- CsaV3_7G000050
- CsaV3_7G000070
- CsaV3_7G023660
- CsaV3_7G035310
- CsaV3_UNG066550

RNA biosynthesis > transcriptional regulation > MYB  transcription factor superfamily > transcription factor (GARP) (37):
CsaV3_6G048030, CsaV3_3G010950, CsaV3_3G049490, CsaV3_5G024310, CsaV3_3G028240, CsaV3_1G017010, CsaV3_2G034410, CsaV3_1G007370, CsaV3_3G032430, CsaV3_6G003320, CsaV3_2G028290, CsaV3_7G008830, CsaV3_3G044600, CsaV3_3G030370, CsaV3_5G012310, CsaV3_3G039470, CsaV3_7G023070, CsaV3_3G017970, CsaV3_1G045130, CsaV3_6G015330, CsaV3_3G001390, CsaV3_6G043050, CsaV3_2G002550, CsaV3_1G031040, CsaV3_5G034020,
CsaV3_3G002030, CsaV3_6G013430, CsaV3_4G026450, CsaV3_6G048930, CsaV3_6G050940, CsaV3_6G048010, CsaV3_2G014190, CsaV3_2G010620, CsaV3_4G030620, CsaV3_3G048880, CsaV3_4G032020, CsaV3_3G043350

RNA biosynthesis > transcriptional regulation > MYB  transcription factor superfamily > transcription factor (REVEILLE) (7):
- CsaV3_6G008360
- CsaV3_1G005230
- CsaV3_3G035450
- CsaV3_5G001040
- CsaV3_3G017490
- CsaV3_3G008670
- CsaV3_5G020580
